L-threonine biosynthesis in Phocaeicola dorei CL02T12C06

Class: Amino-acid biosynthesis. Proteins placed by automatic annotation (unreviewed entries).

Sub-pathway: L-threonine from L-aspartate
Step 1 of 5: aspartate kinase (EC 2.7.2.4). Genes: HMPREF1064_02673 (I8W5D2)
  L-aspartate + ATP = 4-phospho-L-aspartate + ADP [RHEA:23776]
Step 1 of 5: aspartate kinase (EC 2.7.2.4); homoserine dehydrogenase (EC 1.1.1.3). Genes: HMPREF1064_04812 (I9EZ93)
  L-aspartate + ATP = 4-phospho-L-aspartate + ADP [RHEA:23776]
  L-homoserine + NAD(+) = L-aspartate 4-semialdehyde + NADH + H(+) [RHEA:15757]
  L-homoserine + NADP(+) = L-aspartate 4-semialdehyde + NADPH + H(+) [RHEA:15761]
Step 2 of 5: aspartate-semialdehyde dehydrogenase (EC 1.2.1.11). Genes: asd (HMPREF1064_02091, I8WB09)
  L-aspartate 4-semialdehyde + phosphate + NADP(+) = 4-phospho-L-aspartate + NADPH + H(+) [RHEA:24284]
Step 5 of 5: threonine synthase (EC 4.2.3.1). Genes: HMPREF1064_04810 (I8VKK6)
  O-phospho-L-homoserine + H2O = L-threonine + phosphate [RHEA:10840]
